Vesicle trafficking > retrograde trafficking > Coat protein I (COPI) coatomer machinery > coat protein recruiting > ARF-GTPase guanyl-nucleotide exchange > ARF-GEF factor (BIG)
Physcomitrium patens, MapMan bin assignment (MapMan store resource 542)

Identifier: 22.2.1.2.2.2
Parent bin: Vesicle trafficking > retrograde trafficking > Coat protein I (COPI) coatomer machinery > coat protein recruiting > ARF-GTPase guanyl-nucleotide exchange

Genes assigned to this bin (9):
- pp3c21_12020v3.1
- pp3c21_11900v3.1
- pp3c8_19790v3.1
- pp3c11_12270v3.1
- pp3c21_12080v3.1
- pp3c18_8720v3.1
- pp3c18_8730v3.1
- pp3c18_8290v3.1
- pp3c7_14180v3.1
